Organism: Rattus norvegicus (translated from human by orthology)

Regulation collected from pathway and interaction resources:
- Crybb2 (Beta-crystallin B2) activates [this gene product] [SIGNOR; PMID 16319073]
- A0A0G2JSI8 regulates transcription of [this gene product] [HTRIdb; PMID 20610535]
- Zeb1 (Zinc finger E-box-binding homeobox 1) represses transcription of [this gene product] [ExTRI, NTNU.Curated; PMID 25082886]
- Binding partners, no direction known: Cryba1 [HINT, HPRD, IntAct; PMID 17662718, 25910212, 21516116, 25416956]; Cryba2 [HPRD, SPIKE; PMID 17662718]; Cryba4 [HINT, HPRD, IntAct, SPIKE; PMID 17662718, 31254514]; [this gene product] [HINT, HPRD; PMID 14573871, 17662718]

Target: Crybb1
Identifier: P02523
Protein name: Beta-crystallin B1